Protein homeostasis > autophagy > phagophore expansion > membrane shuttling > ATG9-2-18 membrane-recruiting complex > component ATG9
Fragaria vesca, MapMan bin assignment (PLAZA 5.0)

Identifier: 19.3.3.5.1.1
Parent bin: Protein homeostasis > autophagy > phagophore expansion > membrane shuttling > ATG9-2-18 membrane-recruiting complex

Genes assigned to this bin (1):
- FvH4_2g21710
